Organism: Acer truncatum
Source: MapMan bin assignment (PLAZA 5.0)

Genes assigned to this bin (1):
- Atru.chr5.161

MapMan bin: Cytoskeleton organisation > microfilament network > actin polymerisation > Arp2/3 actin polymerization initiation complex > component ArpC5
Identifier: 20.2.2.1.7
Parent bin: Cytoskeleton organisation > microfilament network > actin polymerisation > Arp2/3 actin polymerization initiation complex
